Organism: Paraburkholderia xenovorans LB400, genome GCF_000013645.1 (Betaproteobacteria); 7 of 8 orthologous groups of one pathway present.

- UbiE, Ubiquinone/menaquinone biosynthesis C-methylase UbiE/MenG (COG2226): BXE_RS00360 (WP_011486467.1, 202 aa), BXE_RS01435 (WP_038457029.1, 321 aa), BXE_RS02060 (WP_011486775.1, 243 aa), BXE_RS05050 (WP_011487315.1, 250 aa), BXE_RS09550 (WP_011488113.1, 277 aa), BXE_RS15715 (WP_011489258.1, 289 aa), BXE_RS17230 (WP_011489514.1, 242 aa), BXE_RS46870 (WP_158340926.1, 346 aa), BXE_RS47470 (WP_233518994.1, 109 aa)
- CypX, Cytochrome P450 (COG2124; EC 1.14.14.46): BXE_RS04175 (WP_011487166.1, 420 aa), BXE_RS10445 (WP_011488271.1, 417 aa), BXE_RS38130 (WP_011493473.1, 405 aa), BXE_RS39510 (WP_011493753.1, 425 aa), BXE_RS39670 (WP_011493785.1, 427 aa), BXE_RS41160 (WP_011494067.1, 410 aa)
- BioF, 7-keto-8-aminopelargonate synthetase (COG0156; EC 2.3.1.47): BXE_RS00990 (WP_011486581.1, 394 aa), BXE_RS22125 (WP_011490365.1, 399 aa), BXE_RS36830 (WP_011493203.1, 429 aa)
- BioA, Adenosylmethionine-8-amino-7-oxononanoate aminotransferase (COG0161; EC 2.6.1.62): BXE_RS00995 (WP_011486582.1, 452 aa), BXE_RS29625 (WP_011491801.1, 465 aa), BXE_RS31275 (WP_011492129.1, 442 aa), BXE_RS32255 (WP_011492316.1, 481 aa), BXE_RS33555 (WP_011492576.1, 442 aa), BXE_RS37060 (WP_011493248.1, 465 aa), BXE_RS40015 (WP_011493855.1, 466 aa)
- BioD, Dethiobiotin synthetase (COG0132; EC 6.3.3.3): BXE_RS00985 (WP_011486580.1, 245 aa)
- BioB, Biotin synthase (COG0502; EC 2.8.1.6): BXE_RS00980 (WP_011486579.1, 360 aa)
- BirA2, Biotin-protein ligase (COG0340; EC 6.3.4.15): BXE_RS01175 (WP_011486615.1, 305 aa)
Not found in this genome: BioW (COG1424)

Pathway or system: Biotin biosynthesis.
